L-tryptophan biosynthesis in Xanthomonas campestris pv. campestris str. B100

Class: Amino-acid biosynthesis. Proteins placed by automatic annotation (unreviewed entries).

Sub-pathway: L-tryptophan from chorismate
Step 1 of 5: anthranilate synthase (EC 4.1.3.27). Genes: trpE (XCCB100_0494, B0RMZ3)
  chorismate + L-glutamine = anthranilate + pyruvate + L-glutamate + H(+) [RHEA:21732]
Step 4 of 5: indole-3-glycerol-phosphate synthase (EC 4.1.1.48). Genes: trpC (XCCB100_0500, B0RMZ9)
  1-(2-carboxyphenylamino)-1-deoxy-D-ribulose 5-phosphate + H(+) = (1S,2R)-1-C-(indol-3-yl)glycerol 3-phosphate + CO2 + H2O [RHEA:23476]
